One subsystem of EMBL GEMs Hymenobacter norwichensis DSM 15439, a genome-scale metabolic model of Hymenobacter norwichensis DSM 15439: 16 reactions and 9 genes.
The model file names no subsystems; reactions are grouped by the subsystem or pathway that their identifiers have in BiGG, VMH, KEGG or MetaCyc, so a group may be only a fragment of its pathway.

1. Lysine oxygenase, EC 1.13.12.2
   L-Lysine + O2 -> CO2 + H+ + H2O + 5-Aminopentanamide  (cytosol)

2. APENTAMAH, EC 3.5.1.30
   H2O + 5-Aminopentanamide -> 5-Aminopentanoate + Ammonia  (cytosol)
   Genes: WP_022821840.1

3. 5-aminopentanoate:2-oxoglutarate aminotransferase, EC 2.6.1.48
   2-Oxoglutarate + 5-Aminopentanoate <-> L-Glutamate + 5-Oxopentanoate  (cytosol)

4. 2 aminoadipate transaminase, EC 2.6.1.39
   L-Glutamate + 2 Oxoadipate <-> 2-Oxoglutarate + L 2 Aminoadipate  (cytosol)

5. D Lysine2 oxoglutarate aminotransferase
   2-Oxoglutarate + D-Lysine <-> D-Glutamate + 6-Amino-2-oxohexanoate  (cytosol)

6. PPD2CSPp spontaneous cyclization reaction
   6-Amino-2-oxohexanoate <-> H2O + Delta1-Piperideine-2-carboxylate  (cytosol)

7. L PipecolateNADP 2 oxidoreductase, EC 1.5.1.21
   H+ + Nicotinamide adenine dinucleotide phosphate - reduced + Delta1-Piperideine-2-carboxylate -> Nicotinamide adenine dinucleotide phosphate + L-Pipecolate  (cytosol)

8. L Pipecolateoxygen 1 6 oxidoreductase, EC 1.5.3.7
   O2 + L-Pipecolate -> H+ + Hydrogen peroxide + 2,3,4,5-Tetrahydropyridine-2-carboxylate  (cytosol)

9. AAPSAS, EC 1.2.1.31, 1.4.1.18
   H+ + H2O + 2,3,4,5-Tetrahydropyridine-2-carboxylate <-> L 2 Aminoadipate 6 semialdehyde  (cytosol)

10. L-aminoadipate-semialdehyde dehydrogenase (NADH), EC 1.2.1.31
   H2O + Nicotinamide adenine dinucleotide + L 2 Aminoadipate 6 semialdehyde -> 2 H+ + Nicotinamide adenine dinucleotide - reduced + L 2 Aminoadipate  (cytosol)
   Genes: WP_084708466.1

11. Glutarate-semialdehyde:NAD+ oxidoreductase, EC 1.2.1.20
   H2O + Nicotinamide adenine dinucleotide + 5-Oxopentanoate -> 2 H+ + Nicotinamide adenine dinucleotide - reduced + Glutarate  (cytosol)
   Genes: WP_022822296.1 or WP_022822871.1 or WP_022823418.1

12. Glutaryl-CoA synthetase, EC 6.2.1.6
   ATP + Coenzyme A + Glutarate -> ADP + Phosphate + Glutaryl-CoA  (cytosol)
   Genes: WP_026880176.1

13. Glutaryl-CoA dehydrogenase (citosol), EC 1.3.99.7
   Flavin adenine dinucleotide oxidized + H+ + Glutaryl-CoA -> Crotonoyl-CoA + CO2 + Flavin adenine dinucleotide reduced  (cytosol)
   Genes: WP_026880183.1

14. Lysine racemase, EC 5.1.1.9
   L-Lysine <-> D-Lysine  (cytosol)

15. 2 Oxoadipatelipoamde 2 oxidoreductase decarboxylating and acceptor succinylating, EC 1.2.4.2
   H+ + 2 Oxoadipate + Lipoamide -> CO2 + S-Glutaryldihydrolipoamide  (cytosol)
   Genes: WP_022825194.1

16. Glutaryl CoAdihydrolipoamide S succinyltransferase, EC 2.3.1.61
   Coenzyme A + S-Glutaryldihydrolipoamide -> Dihydrolipoamide + Glutaryl-CoA  (cytosol)
   Genes: WP_022825193.1

Genes: WP_084708466.1, WP_022821840.1, WP_026880176.1, WP_022825193.1, WP_026880183.1, WP_022825194.1, WP_022822296.1, WP_022822871.1, WP_022823418.1

Subsystem: Lysine metabolism